Organism: Homo sapiens
Evidence: text mining, prediction, high-throughput screens or automatic expansion of pathway diagrams; not curated as such by hand

Text-mined or predicted regulation:
- Transcription factors without a cited paper, each regulates transcription of [this gene product]: CTBP2, SUZ12 [ENCODE-proximal]; CTCF, E2F1, FOXA1, TFAP2C [PAZAR, DoRothEA confidence D]; SETDB1, SIX2 [ReMap, DoRothEA confidence D]

Target: DMRT3
Identifier: Q9NQL9
Protein name: Doublesex- and mab-3-related transcription factor 3